Lipoprotein biosynthesis (diacylglyceryl transfer) in [Brevibacterium] flavum

Class: Protein modification. Proteins placed by automatic annotation (unreviewed entries).

Member: phosphatidylglycerol--prolipoprotein diacylglyceryl transferase (EC 2.5.1.145). Genes: lgt (YH66_10115, A0A0F6SRF7)
  L-cysteinyl-[prolipoprotein] + a 1,2-diacyl-sn-glycero-3-phospho-(1'-sn-glycerol) = an S-1,2-diacyl-sn-glyceryl-L-cysteinyl-[prolipoprotein] + sn-glycerol 1-phosphate + H(+) [RHEA:56712]
